superpathway of chorismate metabolism in Enterobacter sp. 638
Subsystem of KBase model GCF_000016325.1, a genome-scale metabolic model of Enterobacter sp. 638. It holds 3 reactions and 2 genes.
The model file names no subsystems; reactions are grouped by the subsystem or pathway that their identifiers have in BiGG, VMH, KEGG or MetaCyc, so a group may be only a fragment of its pathway.

reaction | equation | compartment | EC | gene rule | PMID
rxn00299_c0: GTP 7,8-8,9-dihydrolase | H2O + GTP => Formate + H+ + 7,8-Dihydroneopterin 3'-triphosphate | cytosol | 3.5.4.16 | ENT638_RS14210 | -
rxn01093_c0: ATP:2,3-dihydroxybenzoate adenylyltransferase | ATP + 2,3-Dihydroxybenzoate <=> PPi + (2,3-Dihydroxybenzoyl)adenylate | cytosol | 2.7.7.58 | ENT638_RS05895 | -
rxn08333_c0: 1,4-dihydroxy-2-naphthoate octaprenyltransferase | 1-4-Dihydroxy-2-naphthoate + Farnesylfarnesylgeraniol => CO2 + PPi + 2-Demethylmenaquinol 8 | cytosol | 2.5.1.74 | - | -